Organism: Ruegeria pomeroyi DSS-3
Source: RPOM246200Cyc 24.0 (computationally predicted pathway/genome database)

Reaction steps:
1. ATP + L-methionine + H2O => S-adenosyl-L-methionine + phosphate + diphosphate (EC 2.5.1.6)
   enzyme: S-adenosylmethionine synthase, encoded by SPO_RS19835
   follows step 4
2. S-adenosyl-L-methionine + a demethylated methyl acceptor => S-adenosyl-L-homocysteine + a methylated methyl acceptor + H+ (EC 2.1.1)
   no enzyme is linked to this step in the database
3. S-adenosyl-L-homocysteine + H2O => L-homocysteine + adenosine (EC 3.3.1.1)
   enzyme: adenosylhomocysteinase, encoded by SPO_RS19595
4. 5-methyltetrahydropteroyl tri-L-glutamate + L-homocysteine => tetrahydropteroyl tri-L-glutamate + L-methionine (EC 2.1.1.14)
   enzyme: methionine synthase, encoded by SPO_RS09575

Genes (4): SPO_RS19835, SPO_RS19595, SPO_RS09575, SPO_RS10950

The pathway described above is: S-adenosyl-L-methionine cycle II

Identifier: PWY-5041
Synonyms: activated methyl cycle; SAM cycle
Pathway class: Enzyme Cofactor Biosynthesis; S-adenosyl-L-methionine Biosynthesis
Evidence: computational
